MapMan bin: Cell cycle organisation > DNA replication > telomere replication > telomere integrity maintenance complex
Species: Lupinus albus
Database: MapMan bin assignment (PLAZA 5.0)
Identifier: 13.2.5.2
Parent bin: Cell cycle organisation > DNA replication > telomere replication
Child terms with annotated genes: Cell cycle organisation > DNA replication > telomere replication > telomere integrity maintenance complex > component STN1 (1); Cell cycle organisation > DNA replication > telomere replication > telomere integrity maintenance complex > component TEN1 (1); Cell cycle organisation > DNA replication > telomere replication > telomere integrity maintenance complex > component CTC1 (5)

Cell cycle organisation > DNA replication > telomere replication > telomere integrity maintenance complex > component STN1 (1):
- Lalb_Chr10g0095561

Cell cycle organisation > DNA replication > telomere replication > telomere integrity maintenance complex > component TEN1 (1):
Lalb_Chr16g0391581

Cell cycle organisation > DNA replication > telomere replication > telomere integrity maintenance complex > component CTC1 (5):
Lalb_Chr04g0264181, Lalb_Chr04g0264191, Lalb_Chr04g0264211, Lalb_Chr04g0264221, Lalb_Chr04g0264231
